MapMan bin: Lipid metabolism > fatty acid biosynthesis > plastidial fatty acid synthase (ptFAS) system > ketoacyl-ACP synthase (ptKAS) activities
Species: Punica granatum
Database: MapMan bin assignment (PLAZA 5.0)
Identifier: 5.1.4.2
Parent bin: Lipid metabolism > fatty acid biosynthesis > plastidial fatty acid synthase (ptFAS) system
Child terms with annotated genes: Lipid metabolism > fatty acid biosynthesis > plastidial fatty acid synthase (ptFAS) system > ketoacyl-ACP synthase (ptKAS) activities > ketoacyl-ACP synthase I (2); Lipid metabolism > fatty acid biosynthesis > plastidial fatty acid synthase (ptFAS) system > ketoacyl-ACP synthase (ptKAS) activities > ketoacyl-ACP synthase II (1); Lipid metabolism > fatty acid biosynthesis > plastidial fatty acid synthase (ptFAS) system > ketoacyl-ACP synthase (ptKAS) activities > ketoacyl-ACP synthase III (1)

Lipid metabolism > fatty acid biosynthesis > plastidial fatty acid synthase (ptFAS) system > ketoacyl-ACP synthase (ptKAS) activities > ketoacyl-ACP synthase I (2):
- PGR031G3230
- PGR083G0995

Lipid metabolism > fatty acid biosynthesis > plastidial fatty acid synthase (ptFAS) system > ketoacyl-ACP synthase (ptKAS) activities > ketoacyl-ACP synthase II (1):
PGR142G0280

Lipid metabolism > fatty acid biosynthesis > plastidial fatty acid synthase (ptFAS) system > ketoacyl-ACP synthase (ptKAS) activities > ketoacyl-ACP synthase III (1):
- PGR042G2869
